L-tyrosine biosynthesis in Photorhabdus hindustanensis

Class: Amino-acid biosynthesis. Proteins placed by automatic annotation (unreviewed entries).

Sub-pathway: (4-hydroxyphenyl)pyruvate from prephenate (NAD(+) route)
Step 1 of 1: prephenate dehydrogenase (EC 1.3.1.12); chorismate mutase (EC 5.4.99.5). Genes: tyrA (C6H66_16810, A0A2S8PYH1)
  prephenate + NAD(+) = 3-(4-hydroxyphenyl)pyruvate + CO2 + NADH [RHEA:13869]
  chorismate = prephenate [RHEA:13897]
